# Propanoate metabolism - Thermococcus radiotolerans
KEGG pathway trl00640
Organism: Thermococcus radiotolerans (Prokaryotes > Archaea > Methanobacteriota > Thermococcus)
Genes are placed on KEGG's reference pathway by orthology. The organism may not use every step.
Class: Metabolism > Carbohydrate metabolism

Propanoyl-CoA metabolism, propanoyl-CoA => succinyl-CoA (module M00741, partly present)
Step 1: Propanoyl-CoA => (S)-Methylmalonyl-CoA. Reaction R01859. No gene is listed for this step.
Step 2: (S)-Methylmalonyl-CoA <=> (R)-Methylmalonyl-CoA. (R)-Methylmalonyl-CoA <=> (S)-Methylmalonyl-CoA (R02765, EC 5.1.99.1). Catalysed by methylmalonyl-CoA/ethylmalonyl-CoA epimerase: A3L10_00495.
Step 3: (R)-Methylmalonyl-CoA <=> Succinyl-CoA (R00833, EC 5.4.99.2). Catalysed by methylmalonyl-CoA mutase, N-terminal domain: A3L10_00280; methylmalonyl-CoA mutase, C-terminal domain: A3L10_00485.

Further reactions
  Propanoate <=> Propanoyl-CoA. ATP + Propanoate + CoA <=> ADP + Orthophosphate + Propanoyl-CoA (R00920, EC 6.2.1.13). Catalysed by acetate---CoA ligase (ADP-forming) subunit alpha: A3L10_00355, A3L10_00810, A3L10_06605, A3L10_08620; acetate---CoA ligase (ADP-forming) subunit beta: A3L10_00805, A3L10_04260.
  Propanoyl-CoA => 2-Oxobutanoate. 2 Oxidized ferredoxin + 2-Oxobutanoate + CoA <=> 2 Reduced ferredoxin + Propanoyl-CoA + CO2 + 2 H+ (R01199, EC 1.2.7.1). Catalysed by pyruvate ferredoxin oxidoreductase alpha subunit: porA (A3L10_07595); pyruvate ferredoxin oxidoreductase beta subunit: A3L10_07600; pyruvate ferredoxin oxidoreductase delta subunit: porD (A3L10_07590); 2-oxoisovalerate/pyruvate ferredoxin oxidoreductase gamma subunit: A3L10_07570.
  beta-Alanine <=> 3-Oxopropanoate. beta-Alanine + 2-Oxoglutarate <=> 3-Oxopropanoate + L-Glutamate (R00908, EC 2.6.1.19). Catalysed by 4-aminobutyrate aminotransferase: A3L10_03435, A3L10_08330, A3L10_09020.
